Organism: Mus musculus (translated from human by orthology)

Regulation collected from pathway and interaction resources:
1. Map3k11 (Mitogen-activated protein kinase kinase kinase 11) activates [this gene product] [PhosphoSite, REACH, SIGNOR, Sparser, iPTMnet; PMID 22566623, 25519816, 25766872, 27618008, 28018099, 28426725, 28617332, 31861908, 32258027, 32296699, 33045253, 34052323]
2. Plk1 (Serine/threonine-protein kinase PLK1) activates [this gene product] [HINT, HPRD, InnateDB, Lit-BM-17, PhosphoNetworks, PhosphoPoint, PhosphoSite, REACH, RLIMS-P, SIGNOR, SPIKE, Sparser, Wang, iPTMnet, phosphoELM; PMID 10037602, 16118204, 18062707, 9499405, 22926167, 23633483, 25070718, 25766872, 27618008, 31795496, 32195254, 16713569]
3. Ppp2ca (Serine/threonine-protein phosphatase 2A catalytic subunit alpha isoform) acts on [this gene product] [ACSN, Wang; PMID 10026142, 10995457, 16680151, 18042541, 18559511, 19131971]
4. Ppp2r5a (Serine/threonine-protein phosphatase 2A 56 kDa regulatory subunit alpha isoform) acts on [this gene product] [ACSN, Wang; PMID 10026142, 10995457, 16680151, 18042541, 18559511, 19131971]
5. Prkaca (cAMP-dependent protein kinase catalytic subunit alpha) inhibits [this gene product] [PhosphoPoint, PhosphoSite, SIGNOR, iPTMnet, phosphoELM; PMID 10037602, 11723108, 21714498, 22926167, 23090969]
6. Aurka (Aurora kinase A) inhibits [this gene product] [PhosphoPoint, PhosphoSite, RLIMS-P, SIGNOR, Sparser, iPTMnet, phosphoELM; PMID 23970419, 32195254, 33807199]
7. Csnk2a1 (Casein kinase II subunit alpha) acts on [this gene product] [HPRD, InnateDB, PhosphoPoint, SPIKE; PMID 11940573, 12396231, 16713569]
8. Map3k8 (Mitogen-activated protein kinase kinase kinase 8) acts on [this gene product] [IntAct, Lit-BM-17, Sparser, iPTMnet; PMID 24265246, 25723737, 27618008]
9. Pkmyt1 (Membrane-associated tyrosine- and threonine-specific cdc2-inhibitory kinase) acts on [this gene product] [HINT, HPRD, Lit-BM-17, PhosphoPoint, SPIKE; PMID 10504341, 9499405, 16713569]
10. Raf1 (RAF proto-oncogene serine/threonine-protein kinase) acts on [this gene product] [HINT, HPRD, InnateDB, PhosphoPoint; PMID 15664191, 20179103, 20179161]
11. Cdk1 (Cyclin-dependent kinase 1) acts on [this gene product] [HPRD, PhosphoPoint, SPIKE; PMID 11774038, 16713569]
12. Csnk2a2 (Casein kinase II subunit alpha') acts on [this gene product] [HPRD, PhosphoPoint, SPIKE; PMID 11940573, 16713569]
13. Atm (Serine-protein kinase ATM) acts on [this gene product] [SPIKE; PMID 17525332]
14. Cdk9 (Cyclin-dependent kinase 9) acts on [this gene product] [HPRD, PhosphoPoint; PMID 11575923]
15. Mapk8 activates [this gene product] [PhosphoSite, SIGNOR; PMID 34048060]
16. Mapk9 (Mitogen-activated protein kinase 9) activates [this gene product] [PhosphoSite, SIGNOR; PMID 34048060]
17. Ptpn12 (Tyrosine-protein phosphatase non-receptor type 12) activates [this gene product] [SPIKE; PMID 21876001]
18. Stil activates [this gene product] [HPRD, SIGNOR; PMID 16024801]
19. Signalling regulators without a cited paper, each acts on [this gene product]: Aurkb [PhosphoPoint]; Prkx [PhosphoSite, phosphoELM]
20. Signalling regulators without a cited paper, each activates [this gene product]: Igf1 [Wang]
21. Signalling regulators without a cited paper, each inhibits [this gene product]: Mapk1, Mapk3 [Wang]
22. E2f1 (Transcription factor E2F1) induces transcription of [this gene product] [ExTRI, GEREDB, NTNU.Curated, TRRUST, DoRothEA confidence D; PMID 20376080, 20922712]
23. Ar (Androgen receptor) regulates transcription of [this gene product] [DoRothEA-reviews, DoRothEA confidence A; PMID 17721441]
24. Cebpa (CCAAT/enhancer-binding protein alpha) induces transcription of [this gene product] [ExTRI, NTNU.Curated; PMID 20376080]
25. Notch1 (Neurogenic locus notch homolog protein 1) induces transcription of [this gene product] [SIGNOR; PMID 19151708]
26. Smad2 (SMAD family member 2) induces transcription of [this gene product] [GOA; PMID 24964035]
27. Smad3 (SMAD family member 3) induces transcription of [this gene product] [GOA; PMID 24964035]
28. Binding partners, no direction known: Aatf [InnateDB, LMPID; PMID 17468107]; Akt1 [ELM, LMPID; PMID 19448664]; Ankrd40 [HuRI, IntAct; PMID 25416956, 32296183]; Bcl2 [HPRD, SPIKE; PMID 11988841, 16713569, 17828269]; Ccdc184 [HuRI, IntAct; PMID 25416956, 32296183]; Ccne1 [HPRD, SPIKE; PMID 16223725, 17145710]; Cdc25c [HINT, HPRD, InnateDB, Lit-BM-17, SPIKE; PMID 10037602, 9499405, 9482729, 16713569]; Cdc27 [HINT, HPRD, InnateDB, Lit-BM-17, SPIKE; PMID 10037602, 9499405, 16713569]; Cdkn1b [ELM, InnateDB, LMPID; PMID 19584057]; Cep76 [HuRI, IntAct; PMID 25416956, 32296183]; Chpf [HPRD, SPIKE; PMID 16169070]; Cnksr1 [HuRI, IntAct; PMID 25416956, 32296183]; Cpeb1 [HINT, Lit-BM-17; PMID 26456073]; Csnk2b [HPRD, SPIKE; PMID 11940573, 16713569]; Dab2 [HPRD, InnateDB, SPIKE; PMID 12881709, 16713569]; Daxx [ELM, InnateDB, LMPID; PMID 17938171]; Ddx24 [HPRD, SPIKE; PMID 16169070, 16713569]; Eps8 [Cui2007, Wang]; Etv6 [HINT, HuRI, IntAct; PMID 16055720, 33961781, 32296183]; Fos [HINT, HuRI; PMID 16123044]; Foxp2 [HuRI, IntAct; PMID 25416956, 32296183]; Gga2 [HPRD, SPIKE; PMID 16189514, 16713569]; Gli1 [HINT, HuRI; PMID 28167297]; Gpaa1 [HPRD, SPIKE; PMID 16169070, 16713569]; Gsk3b [InnateDB, Wang; PMID 22184106]; Hexim2 [HuRI, IntAct; PMID 25416956, 32296183]; Hnrnpd [HINT, InnateDB; PMID 16273101, 17082615]; Ikzf3 [HuRI, IntAct; PMID 25416956, 32296183]; Irak1 [InnateDB, IntAct; PMID 21743479]; Kif20b [HPRD, LMPID, SPIKE; PMID 11470801, 16713569]
29. Binding partners, no direction known: Klhl20 [HPRD, SPIKE; PMID 16169070, 16713569]; Krt31 [HuRI, IntAct; PMID 25416956, 32296183]; Krt33a [HuRI, IntAct; PMID 25416956, 32296183]; Krt33b [HuRI, IntAct; PMID 25416956, 32296183]; Krt34 [HuRI, IntAct; PMID 25416956, 32296183]; Lepr [HPRD, SPIKE; PMID 16169070, 16713569]; Mdfi [HPRD, HuRI, IntAct, SPIKE; PMID 16189514, 25416956, 32296183, 16713569]; Mtfr1 [HPRD, SPIKE; PMID 16169070, 17145710]; Myt1 [HINT, InnateDB, SPIKE, Wang; PMID 10504341, 9499405, 16713569]; Nab2 [HuRI, IntAct; PMID 25416956, 32296183]; Ncoa3 [HPRD, InnateDB, Lit-BM-17; PMID 16227615]; Nek6 [HPRD, LMPID, SPIKE; PMID 16476580, 17145710]; Nfatc2 [HPRD, SPIKE; PMID 11356192, 16713569]; Nono [HINT, HPRD, IntAct, SPIKE; PMID 15701524, 16055720, 16189514, 25416956, 16713569]; Nup62 [HuRI, IntAct; PMID 25416956, 32296183]; Pbx1 [HuRI, SPIKE; PMID 16713569]; [this gene product] [HINT, NetPath; PMID 19729306, 19969456, 20207139, 25091930, 30093655, 35089030, 8606777, 11533658]; Pou5f1 [ELM, LMPID; PMID 21296877]; Ptov1 [HPRD, SPIKE; PMID 16169070, 16713569]; Ptpn1 [HPRD, SPIKE; PMID 9499405, 16713569]; Rab4a [HPRD, SPIKE; PMID 10888662, 16713569]; Rai1 [HPRD, IntAct, SPIKE; PMID 16189514, 25416956, 16713569]; Rbbp8 [HPRD, SPIKE; PMID 16189514, 16713569]; Rbpms [HPRD, IntAct, SPIKE; PMID 16189514, 25416956, 16713569]; Smad2 [HINT, InnateDB; PMID 19122240, 19920136, 21685363]; Smad3 [HINT, InnateDB, LMPID, Lit-BM-17; PMID 19122240, 19920136, 21685363, 21988832]; Sncaip [InnateDB, LMPID; PMID 16365047]; Socs3 [HPRD, SPIKE; PMID 16169070, 16713569]; Ssbp3 [HuRI, IntAct; PMID 25416956, 32296183]; Ssbp4 [HuRI, IntAct; PMID 21516116, 32296183]
30. Binding partners, no direction known: Sult4a1 [ELM, LMPID, Lit-BM-17; PMID 19439498, 20920535]; Supt5h [HINT, HPRD, HuRI, IntAct, Lit-BM-17, SPIKE; PMID 11575923, 21988832, 32296183, 16713569]; Tnip1 [HuRI, IntAct; PMID 21988832, 25416956, 32296183]; Top2a [HPRD, InnateDB, SPIKE; PMID 11940573, 16713569, 19377505]; Tp63 [HINT, HuRI; PMID 21741598]; Traf2 [HPRD, HuRI, IntAct, SPIKE; PMID 16189514, 25416956, 32296183, 16713569]; Tsc22d4 [HPRD, HuRI, IntAct, SPIKE; PMID 16189514, 25416956, 32296183, 16713569]; Ubqln4 [HPRD, SPIKE; PMID 16713569]; Wee1 [HINT, Lit-BM-17; PMID 18062707, 9499405]; Zbtb9 [HuRI, IntAct; PMID 25416956, 32296183]; Zcchc10 [HPRD, SPIKE; PMID 16169070, 16713569]; Zfp446 [HuRI, IntAct; PMID 25416956, 32296183]

Target: Pin1rt1
Identifier: Q3ULQ2